Organism: Natranaerobius thermophilus JWNM-WN-LF, genome GCF_000020005.1 (Clostridia); 7 of 9 orthologous groups of one pathway present.

- SecA, Preprotein translocase subunit SecA (COG0653): NTHER_RS11270 (WP_012448636.1, 886 aa)
- SecE, Preprotein translocase subunit SecE (COG0690): NTHER_RS01020 (WP_012446669.1, 63 aa)
- SecG, Protein translocase subunit SecG (COG1314): NTHER_RS10250 (WP_202943899.1, 76 aa)
- SecY, Preprotein translocase subunit SecY (COG0201): NTHER_RS01195 (WP_012446702.1, 419 aa)
- Srp, Signal recognition particle GTPase Srp/Ffh (COG0541): NTHER_RS06925 (WP_012447826.1, 447 aa)
- FtsY, Signal recognition particle GTPase FtsY (COG0552): NTHER_RS06915 (WP_012447824.1, 310 aa)
- YidC, Membrane protein insertase Oxa1/YidC/SpoIIIJ (COG0706): NTHER_RS14810 (WP_012449310.1, 213 aa)
Not found in this genome: SecB (COG1952), Oxa1 (COG1422)

Pathway or system: Sec pathway.
